Organism: Salvia miltiorrhiza Bunge
Source: RedsageCyc enzyme list, placed on PMN pathways by enzyme name (computationally predicted pathway/genome database)

Reaction steps:
1. (2S)-naringenin + dioxygen + NADPH => apigenin + NADP+ + 2 H2O (EC 1.14.13)
   enzyme: flavone synthase, encoded by SMIL_00028133
   enzyme: apigenin synthase, encoded by SMIL_00020874
2. S-adenosyl-L-methionine + apigenin => S-adenosyl-L-homocysteine + genkwanin (EC 2.1.1)
   enzyme: apigenin 7-O-methyltransferase, encoded by SMIL_00029014, SMIL_00029015, SMIL_00026659
3. genkwanin + dioxygen + NADPH + H+ => scutellarein 7-methyl ether + H2O + NADP+ (EC 1.14.13)
   enzyme: genkwanin 6-hydroxylase, encoded by SMIL_00030354, SMIL_00005725, SMIL_00024116, SMIL_00024716, SMIL_00006618, SMIL_00029700, SMIL_00003468, SMIL_00014006
4. S-adenosyl-L-methionine + scutellarein 7-methyl ether => cirsimaritin + S-adenosyl-L-homocysteine + H+ (EC 2.1.1)
   no enzyme is linked to this step in the database
5. S-adenosyl-L-methionine + cirsimaritin => salvigenin + S-adenosyl-L-homocysteine + H+ (EC 2.1.1)
   enzyme: cirsimaritin 4'-O-methyltransferase, encoded by SMIL_00015295
6. S-adenosyl-L-methionine + scutellarein 7-methyl ether => ladanein + S-adenosyl-L-homocysteine + H+ (EC 2.1.1)
   enzyme: scutellarein 7-methyl ether 4'-O-methyltransferase, encoded by SMIL_00015295
   follows step 3
7. S-adenosyl-L-methionine + genkwanin => H+ + apigenin-7,4'-dimethyl ether + S-adenosyl-L-homocysteine (EC 2.1.1)
   enzyme: genkwanin 4'-O-methyltransferase, encoded by SMIL_00015295
   follows step 2
8. apigenin-7,4'-dimethyl ether + dioxygen + NADPH + H+ => ladanein + H2O + NADP+ (EC 1.14.13)
   enzyme: apigenin-7,4'-dimethyl ether 6-hydroxylase, encoded by SMIL_00030354, SMIL_00005725, SMIL_00024116, SMIL_00024716, SMIL_00006618, SMIL_00029700, SMIL_00003468, SMIL_00014006
9. S-adenosyl-L-methionine + ladanein => H+ + salvigenin + S-adenosyl-L-homocysteine (EC 2.1.1)
   no enzyme is linked to this step in the database
   follows step 6, 7

Genes (14): SMIL_00028133, SMIL_00020874, SMIL_00029014, SMIL_00029015, SMIL_00026659, SMIL_00030354, SMIL_00005725, SMIL_00024116, SMIL_00024716, SMIL_00006618, SMIL_00029700, SMIL_00003468, SMIL_00014006, SMIL_00015295

The pathway described above is: salvigenin biosynthesis

Identifier: PWY-7325
Pathway class: Flavone Biosynthesis
Linked pathways: naringenin -> flavonoid biosynthesis
Evidence in the reference record: computational

Summary (from the reference record of this pathway):
Salvigenin is a flavonoid found in sweet basil (Ocimum basilicum) and numerous other plant species [PMID 20804824, 21893325, 22923679]. Flavonoids are found throughout the plant kingdom where they play diverse and important physiological roles [PMID 21880658]. Many of these structurally diverse compounds also have an impact on human health and the enzymes involved in their production are attractive candidates for metabolic engineering [PMID 21732240]. Notably, salvigenin has neuroprotective effects, likely due to its antioxidant activity [PMID 22899171]. Flavone metabolism in basil appears to occur in complex manner. While apigenin appears to be a general precursor of this pathway multiple routes with varying orders of hydroxylation and methylation seem to be involved in the production of salvigenin [PMID 23184958]. A similar pattern is found in the downstream nevadensin biosynthesis pathway [PMID 23747095]. Both of these pathways take place in the peltate trichomes on basil leaves [PMID 23184958]. The pathway has been delineated based on the experimental approach of integrating biochemical, metabolic and transcript data which provide insights into substrate preferences for the various O-methyltransferases and metabolite fluxes within the metabolic network of salvigenin biosynthesis. The occurrence and availability of accumulating intermediates (genkwanin, apigenin-7,4'-dimethyl ether, ladanein, cirsimaritin and salvigenin) and key compounds such as apigenin and scutellarein 7-methyl ether obtained from metabolite profiles in connection with substrate affinities of 7-O (FOMT1+2), 6-O (FOMT4+6), and 4'-O-methyltransferases (FOMT3+5) directs the order of the metabolite decoration with methyl and hydroxyl groups in this pathway and indicates the most favorable biosynthetic route [PMID 22923679].
